Fluorobenzoate degradation - Croceibacterium atlanticum
KEGG pathway aay00364
Organism: Croceibacterium atlanticum (Prokaryotes > Bacteria > Alphaproteobacteria > Croceibacterium)
Genes are placed on KEGG's reference pathway by orthology. The organism may not use every step.
Class: Metabolism > Xenobiotics biodegradation and metabolism

Reactions:
- 2-Bromomaleylacetate => 2-Maleylacetate. 2-Bromomaleylacetate + NADH + H+ <=> 2-Maleylacetate + NAD+ + Bromide (R07781, EC 1.3.1.32). Catalysed by maleylacetate reductase: tfdF (WYH_01880).
- 5-Fluoromuconolactone => 2-Maleylacetate. 5-Fluoromuconolactone + H2O <=> 2-Maleylacetate + Hydrofluoric acid (R08120, EC 3.1.1.45). Catalysed by carboxymethylenebutenolidase: clcD_2 (WYH_02303), clcD_1 (WYH_01871), WYH_01916.
- 4-Fluoromuconolactone => 2-Maleylacetate. 4-Fluoromuconolactone + H2O <=> 2-Maleylacetate + Hydrofluoric acid (R08121, EC 3.1.1.45). Catalysed by carboxymethylenebutenolidase: clcD_2, clcD_1, WYH_01916.
